Organism: Acetivibrio ethanolgignens. Proteins placed by automatic annotation (unreviewed entries).

Sub-pathway: L-homoserine from L-aspartate
Step 1 of 3: aspartate kinase (EC 2.7.2.4). Genes: ASU35_00035 (A0A0V8QJN2)
  L-aspartate + ATP = 4-phospho-L-aspartate + ADP [RHEA:23776]
Step 3 of 3: homoserine dehydrogenase (EC 1.1.1.3). Genes: ASU35_00045 (A0A0V8QJB7)
  L-homoserine + NADP(+) = L-aspartate 4-semialdehyde + NADPH + H(+) [RHEA:15761]

Sub-pathway: L-methionine from L-homocysteine (MetH route)
Step 1 of 1: methionine synthase (EC 2.1.1.13). Genes: ASU35_07645 (A0A0V8QGX9)
  (6S)-5-methyl-5,6,7,8-tetrahydrofolate + L-homocysteine = (6S)-5,6,7,8-tetrahydrofolate + L-methionine [RHEA:11172]

Sub-pathway: O-acetyl-L-homoserine from L-homoserine
Step 1 of 1: homoserine O-acetyltransferase (EC 2.3.1.31). Genes: metAA (ASU35_02095, A0A0V8QEW7)
  L-homoserine + acetyl-CoA = O-acetyl-L-homoserine + CoA [RHEA:13701]

Pathway: L-methionine biosynthesis via de novo pathway (amino-acid biosynthesis) in Acetivibrio ethanolgignens.
